A KEGG organism pathway
Organism: Slackia exigua (Prokaryotes > Bacteria > Actinomycetota > Slackia)
Derived from the reference map by orthology, which does not show that the pathway is active here.
Only part of this genome's gene assignments is listed here.

## Reactions
* D-Glyceraldehyde 3-phosphate <=> Glycerone phosphate (R01015, EC 5.3.1.1). Catalysed by triosephosphate isomerase (TIM): tpiA (M1L65_04560).
* D-Allose 6-phosphate <=> D-Allulose 6-phosphate (R09030, EC 5.3.1.6). Catalysed by ribose 5-phosphate isomerase B: rpiB (M1L65_01380).

The pathway described above: Fructose and mannose metabolism - Slackia exigua
KEGG pathway seig00051
Class: Metabolism > Carbohydrate metabolism
